One subsystem of EMBL GEMs Chlorogloeopsis fritschii PCC 6912, a genome-scale metabolic model of Chlorogloeopsis fritschii PCC 6912: 3 reactions and 1 gene.
The model file names no subsystems; reactions are grouped by the subsystem or pathway that their identifiers have in BiGG, VMH, KEGG or MetaCyc, so a group may be only a fragment of its pathway.

1. Alpha-N-arabinofuranosidase
   2 H2O + Alpha-L-Arabinan (3 subunits) => 3 L-Arabinose  (extracellular space)
   Genes: WP_016873517.1

2. Ribitol transport in via proton symporter
   H+ [extracellular space] + Ribitol [extracellular space] => H+ [cytosol] + Ribitol [cytosol]

3. Ribitol dehydrogenase, EC 1.1.1.56
   NAD+ + Ribitol <=> H+ + NADH + D-Ribulose  (cytosol)

Subsystem: Pentose and glucuronate interconversions